# Micrococcus sp. 2A

Carbohydrate-active enzymes of this genome, by CAZy family (locus or protein name [GenBank protein]).
Taxonomy ID: 3142261
Lineage: cellular organisms; Bacteria; Bacillati; Actinomycetota; Actinomycetes; Micrococcales; Micrococcaceae; Micrococcus; unclassified Micrococcus
Glycoside Hydrolases (GH) in 12 proteins; GlycosylTransferases (GT) in 34 proteins; Carbohydrate Esterases (CE) in 3 proteins; Carbohydrate-Binding Modules (CBM) in 8 proteins

GH13 (3): AAG742_02075 (TreY) [XAK60849.1]; AAG742_01995 [XAK60837.1]; AAG742_01010 [XAK61671.1]
GH15 (1): AAG742_09135 [XAK59899.1]
GH23 (1): AAG742_03485 [XAK61102.1]
GH65 (1): AAG742_11380 [XAK60323.1]
GH77+GT4 (1): AAG742_06115 (MalQ) [XAK59347.1]
GH184 (1): AAG742_07985 [XAK59688.1]
GT2 (6): AAG742_02815 [XAK60978.1]; AAG742_10025 [XAK60070.1]; AAG742_02855 [XAK60986.1]; AAG742_10015 [XAK60068.1]; AAG742_11085 [XAK60267.1]; AAG742_06240 [XAK59370.1]
GT2+GT2 (1): AAG742_02895 [XAK60993.1]
GT4 (14): AAG742_02865 (fragment) [XAK60988.1]; AAG742_02850 [XAK60985.1]; AAG742_03645 [XAK61126.1]; AAG742_02300 [XAK60890.1]; AAG742_06085 (GlgA) [XAK61570.1]; AAG742_04765 [XAK61329.1]; AAG742_04785 [XAK61333.1]; AAG742_03625 [XAK61123.1]; AAG742_10035 [XAK60072.1]; AAG742_08435 [XAK59771.1]; AAG742_02860 [XAK60987.1]; AAG742_08565 [XAK59797.1]; AAG742_02840 [XAK60983.1]; AAG742_08475 [XAK59779.1]
GT11 (1): AAG742_02890 (fragment) [XAK60992.1]
GT12 (1): AAG742_02750 [XAK60966.1]
GT25 (1): AAG742_02805 [XAK60976.1]
GT28 (1): AAG742_07035 (MurG) [XAK59519.1]
GT39 (1): AAG742_02720 [XAK60961.1]
GT51 (1): AAG742_09380 [XAK59945.1]
GT87 (1): AAG742_05190 [XAK61406.1]
GT119 (2): AAG742_07040 (FtsW) [XAK59520.1]; AAG742_00115 [XAK60492.1]
GTnc (2): AAG742_04795 [XAK61335.1]; AAG742_00290 [XAK60522.1]
GTnc+GTnc (1): AAG742_04775 [XAK61331.1]
CE4 (1): AAG742_11610 (fragment) [XAK60364.1]
CE9 (1): AAG742_04415 (fragment) [XAK61270.1]
CE14 (1): AAG742_02595 (McA) [XAK61583.1]
CBM48+GH13 (3): AAG742_02080 (TreZ) [XAK60850.1]; AAG742_02000 (GlgB) [XAK60838.1]; AAG742_08560 (GlgX) [XAK59796.1]
CBM50 (2): AAG742_07315 [XAK59565.1]; AAG742_07475 [XAK59595.1]
CBM50+CBM50 (1): AAG742_03640 [XAK61125.1]
CBM50+CBM50+CBM50+CBM50+GH23 (1): AAG742_07105 [XAK59532.1]
CBMnc (1): AAG742_02100 [XAK60853.1]